Xylan degradation in Streptomyces nodosus

Class: Glycan degradation. Proteins placed by automatic annotation (unreviewed entries).

Other members. Genes: SNOD_26675 (A0A0B5DRJ6)
